A KEGG organism pathway
Organism: Petaurus breviceps papuanus (sugar glider) (Eukaryotes > Animals > Mammals > other Metatheria)
Projected from a reference pathway through KEGG orthologs, so not all of it need apply to this organism.

[Reaction sequence 1 (genes listed for only part of it)]
1. D-Glucose 1-phosphate => UDP-glucose. UTP + D-Glucose 1-phosphate <=> Diphosphate + UDP-glucose (R00289, EC 2.7.7.9). Catalysed by UTP--glucose-1-phosphate uridylyltransferase: UGP2 (138146860).
2. UDP-glucose => UDP-glucuronate. UDP-glucose + H2O + 2 NAD+ <=> UDP-glucuronate + 2 NADH + 2 H+ (R00286, EC 1.1.1.22). Catalysed by UDPglucose 6-dehydrogenase: UGDH (138146401).
3. UDP-glucuronate <=> beta-D-Glucuronoside. Reaction R01383. No gene is listed for this step.
4. beta-D-Glucuronoside => D-Glucuronate. H2O + beta-D-Glucuronoside <=> D-Glucuronate + Alcohol (R01478, EC 3.2.1.31). Catalysed by beta-glucuronidase: GUSB (138162413); klotho: KL (138155555).
5. D-Glucuronate <=> L-Gulonate. Reaction R01481. No gene is listed for this step.
6. L-Gulonate <=> L-Gulono-1,4-lactone. L-Gulono-1,4-lactone + H2O <=> L-Gulonate (R02933, EC 3.1.1.17). Catalysed by gluconolactonase: 138149708, RGN (138149716).
7. L-Gulono-1,4-lactone => Ascorbate. L-Gulono-1,4-lactone + Oxygen <=> L-xylo-Hexulonolactone + Hydrogen peroxide (R03184, EC 1.1.3.8). Catalysed by L-gulonolactone oxidase: 138148980. Then: Ascorbate <=> L-xylo-Hexulonolactone (R00647). Non-enzymatic. Alternatively: L-Gulono-1,4-lactone + Oxygen <=> Ascorbate + Hydrogen peroxide (R10053, EC 1.1.3.8). Catalysed by L-gulonolactone oxidase: 138148980.

[Further reactions]
  myo-Inositol => D-Glucuronate. myo-Inositol + Oxygen <=> D-Glucuronate + H2O (R01184, EC 1.13.99.1). Catalysed by inositol oxygenase: MIOX (138173047).
  L-Galactose => L-Galactono-1,4-lactone. L-Galactose + NAD+ <=> L-Galactono-1,4-lactone + NADH + H+ (R07675, EC 1.1.1.122). Catalysed by D-threo-aldose 1-dehydrogenase: HSD17B14 (138173364).
  D-Glucuronolactone <=> D-Glucarate. D-Glucuronolactone + NAD+ + 2 H2O <=> D-Glucarate + NADH + H+ (R02957, EC 1.2.1.3). Catalysed by aldehyde dehydrogenase (NAD+): ALDH2 (138156549), ALDH1B1 (138159168), ALDH3A2 (138162443), ALDH16A1 (138173336); aldehyde dehydrogenase family 9 member A1: ALDH9A1 (138166217); aldehyde dehydrogenase family 7 member A1: ALDH7A1 (138161340).
  2,5-Dioxopentanoate <=> 2-Oxoglutarate. 2,5-Dioxopentanoate + NADP+ + H2O <=> 2-Oxoglutarate + NADPH + H+ (R00264, EC 1.2.1.3). Catalysed by aldehyde dehydrogenase (NAD+): ALDH2, ALDH1B1, ALDH3A2, ALDH16A1.

This pathway is Ascorbate and aldarate metabolism - Petaurus breviceps papuanus (sugar glider).
KEGG pathway pbrv00053
Class: Metabolism > Carbohydrate metabolism

[Modules complete in this genome]
  Ascorbate biosynthesis, animals, glucose-1P => ascorbate (M00129)
